# Cysteine and methionine metabolism - Lactiplantibacillus paraplantarum
KEGG pathway lpx00270
Organism: Lactiplantibacillus paraplantarum (Prokaryotes > Bacteria > Bacilli > Lactiplantibacillus)
Projected from a reference pathway through KEGG orthologs, so not all of it need apply to this organism.
Class: Metabolism > Amino acid metabolism

[Methionine biosynthesis, aspartate => homoserine => methionine (module M00017, complete in this genome)]
Step 1: L-Aspartate => 4-Phospho-L-aspartate. ATP + L-Aspartate <=> ADP + 4-Phospho-L-aspartate (R00480, EC 2.7.2.4). Catalysed by aspartate kinase: ASU28_01250, ASU28_10000.
Step 2: 4-Phospho-L-aspartate => L-Aspartate 4-semialdehyde. L-Aspartate 4-semialdehyde + Orthophosphate + NADP+ <=> 4-Phospho-L-aspartate + NADPH + H+ (R02291, EC 1.2.1.11). Catalysed by aspartate-semialdehyde dehydrogenase: ASU28_10935.
Step 3: L-Aspartate 4-semialdehyde <=> L-Homoserine. L-Homoserine + NAD+ <=> L-Aspartate 4-semialdehyde + NADH + H+ (R01773, EC 1.1.1.3). Catalysed by homoserine dehydrogenase: ASU28_03955, ASU28_10810. Alternatively: L-Homoserine + NADP+ <=> L-Aspartate 4-semialdehyde + NADPH + H+ (R01775, EC 1.1.1.3). Catalysed by homoserine dehydrogenase: ASU28_03955, ASU28_10810.
Step 4: L-Homoserine <=> O-Succinyl-L-homoserine. Succinyl-CoA + L-Homoserine <=> CoA + O-Succinyl-L-homoserine (R01777, EC 2.3.1.46). Catalysed by homoserine O-succinyltransferase/O-acetyltransferase: ASU28_10820.
Step 5: O-Succinyl-L-homoserine => L-Cystathionine. O-Succinyl-L-homoserine + L-Cysteine <=> L-Cystathionine + Succinate (R03260, EC 2.5.1.48). Catalysed by cystathionine gamma-synthase: ASU28_11150.
Step 6: From the product of step 3: L-Homoserine => O-Phospho-L-homoserine. ATP + L-Homoserine <=> ADP + O-Phospho-L-homoserine (R01771, EC 2.7.1.39). Catalysed by homoserine kinase: ASU28_03960.
Step 7: O-Phospho-L-homoserine => L-Cystathionine. Reaction R13363. No gene is listed for this step.
Step 8: L-Cystathionine => L-Homocysteine. L-Cystathionine + H2O <=> L-Homocysteine + Ammonia + Pyruvate (R01286, EC 4.4.1.13). Catalysed by cysteine-S-conjugate beta-lyase: ASU28_01595; cysteine-S-conjugate beta-lyase: ASU28_02585, ASU28_11585.
Step 9: L-Homocysteine => L-Methionine. 5-Methyltetrahydrofolate + L-Homocysteine <=> Tetrahydrofolate + L-Methionine (R00946, EC 2.1.1.13). Catalysed by methionine synthase / methylenetetrahydrofolate reductase (NADH): ASU28_05600. Alternatively: 5-Methyltetrahydropteroyltri-L-glutamate + L-Homocysteine <=> Tetrahydropteroyltri-L-glutamate + L-Methionine (R04405, EC 2.1.1.14). Catalysed by 5-methyltetrahydropteroyltriglutamate--homocysteine methyltransferase: ASU28_05605.

[Cysteine biosynthesis, serine => cysteine (module M00021, complete in this genome)]
Step 1: L-Serine <=> O-Acetyl-L-serine. L-Serine + Acetyl-CoA <=> O-Acetyl-L-serine + CoA (R00586, EC 2.3.1.30). Catalysed by serine O-acetyltransferase: ASU28_01600.
Step 2: O-Acetyl-L-serine + Hydrogen sulfide => L-Cysteine. O-Acetyl-L-serine + Hydrogen sulfide <=> L-Cysteine + Acetate (R00897, EC 2.5.1.47). Catalysed by cysteine synthase: ASU28_01590.

[Cysteine biosynthesis, methionine => cysteine (module M00609, partly present)]
Step 1: L-Methionine => S-Adenosyl-L-methionine. Orthophosphate + Diphosphate + S-Adenosyl-L-methionine <=> ATP + L-Methionine + H2O (R00177, EC 2.5.1.6). Catalysed by S-adenosylmethionine synthetase: ASU28_05185.
Step 2: S-Adenosyl-L-methionine => S-Adenosyl-L-homocysteine. Reaction R10404. No gene is listed for this step.
Step 3: S-Adenosyl-L-homocysteine => S-Ribosyl-L-homocysteine. S-Adenosyl-L-homocysteine + H2O <=> S-Ribosyl-L-homocysteine + Adenine (R00194, EC 3.2.2.9). Catalysed by adenosylhomocysteine nucleosidase: ASU28_09370.
Step 4: S-Ribosyl-L-homocysteine => L-Homocysteine. S-Ribosyl-L-homocysteine <=> (S)-4,5-Dihydroxypentane-2,3-dione + L-Homocysteine (R01291, EC 4.4.1.21). Catalysed by S-ribosylhomocysteine lyase: ASU28_04530.
Step 5: L-Homocysteine => L-Cystathionine. Reaction R10305. No gene is listed for this step.
Step 6: L-Cystathionine <=> L-Cysteine. Reaction R01001. No gene is listed for this step.

[Further reactions]
- 5'-Methylthioadenosine => 5-Methylthio-D-ribose. 5'-Methylthioadenosine + H2O <=> Adenine + 5-Methylthio-D-ribose (R01401, EC 3.2.2.9). Catalysed by adenosylhomocysteine nucleosidase: ASU28_09370.
- 4-Methylthio-2-oxobutanoic acid <=> L-Methionine. L-Glutamine + 4-Methylthio-2-oxobutanoic acid <=> 2-Oxoglutaramate + L-Methionine (R12507, EC 2.6.1.117). Catalysed by L-glutamine---4-(methylsulfanyl)-2-oxobutanoate aminotransferase: ASU28_03830.
- Methanethiol => L-Methionine. O-Acetyl-L-homoserine + Methanethiol <=> L-Methionine + Acetate (R00651, EC 2.5.1.49). Catalysed by O-acetylhomoserine (thiol)-lyase: ASU28_10815.
- L-Homocysteine => L-Methionine. S-Methyl-L-methionine + L-Homocysteine <=> 2 L-Methionine (R11063, EC 2.1.1.10). Catalysed by homocysteine S-methyltransferase: ASU28_05170.
- L-Homoserine => O-Acetyl-L-homoserine. Acetyl-CoA + L-Homoserine <=> CoA + O-Acetyl-L-homoserine (R01776, EC 2.3.1.31). Catalysed by homoserine O-succinyltransferase/O-acetyltransferase: ASU28_10820.
- O-Acetyl-L-homoserine => L-Homocysteine. O-Acetyl-L-homoserine + Hydrogen sulfide <=> L-Homocysteine + Acetate (R01287, EC 2.5.1.49). Catalysed by O-acetylhomoserine (thiol)-lyase: ASU28_10815.
- O-Acetyl-L-homoserine => L-Homocysteine. O-Acetyl-L-homoserine + Thiosulfate + Thioredoxin + H+ <=> L-Homocysteine + Sulfite + Thioredoxin disulfide + Acetate (R02026). Catalysed by cystathionine gamma-synthase: ASU28_11150; O-acetylhomoserine (thiol)-lyase: ASU28_10815.
- O-Acetyl-L-homoserine => L-Cystathionine. O-Acetyl-L-homoserine + L-Cysteine <=> L-Cystathionine + Acetate (R03217, EC 2.5.1.48). Catalysed by cystathionine gamma-synthase: ASU28_11150.
- O-Succinyl-L-homoserine => 2-Oxobutanoate. O-Succinyl-L-homoserine + H2O <=> 2-Oxobutanoate + Succinate + Ammonia (R00999, EC 2.5.1.48). Catalysed by cystathionine gamma-synthase: ASU28_11150.
- 2-Oxobutanoate <=> (S)-2-Aminobutanoate. (S)-2-Aminobutanoate + 2-Oxoglutarate <=> 2-Oxobutanoate + L-Glutamate (R10991, EC 2.6.1.42). Catalysed by branched-chain amino acid aminotransferase: ASU28_10315.
- O-Succinyl-L-homoserine => L-Homocysteine. O-Succinyl-L-homoserine + Hydrogen sulfide <=> L-Homocysteine + Succinate (R01288, EC 2.5.1.48). Catalysed by cystathionine gamma-synthase: ASU28_11150.
- L-Cysteine <=> Pyruvate. L-Cysteine + H2O <=> Hydrogen sulfide + Pyruvate + Ammonia (R00782, EC 4.4.1.13). Catalysed by cysteine-S-conjugate beta-lyase: ASU28_01595; cysteine-S-conjugate beta-lyase: ASU28_02585, ASU28_11585.
- Mercaptopyruvate => 3-Mercaptolactate. 3-Mercaptolactate + NAD+ <=> Mercaptopyruvate + NADH + H+ (R03104, EC 1.1.1.27). Catalysed by L-lactate dehydrogenase: ASU28_00750, ASU28_01835, ASU28_02465, ASU28_04915, ASU28_10160.
- L-Cystine => Thiocysteine. L-Cystine + H2O <=> Pyruvate + Ammonia + Thiocysteine (R02408, EC 4.4.1.13). Catalysed by cysteine-S-conjugate beta-lyase: ASU28_01595; cysteine-S-conjugate beta-lyase: ASU28_02585, ASU28_11585.
- L-Serine => Dehydroalanine. L-Serine <=> Dehydroalanine + H2O (R00590, EC 4.3.1.17). Catalysed by L-serine dehydratase: ASU28_02310, ASU28_02315.
- O-Phospho-L-serine <=> 3-Phosphonooxypyruvate. O-Phospho-L-serine + 2-Oxoglutarate <=> 3-Phosphonooxypyruvate + L-Glutamate (R04173, EC 2.6.1.52). Catalysed by phosphoserine aminotransferase: ASU28_01760.
- 3-Phosphonooxypyruvate <=> 3-Phospho-D-glycerate. 3-Phospho-D-glycerate + NAD+ <=> 3-Phosphonooxypyruvate + NADH + H+ (R01513, EC 1.1.1.95). Catalysed by D-3-phosphoglycerate dehydrogenase / 2-oxoglutarate reductase: ASU28_01765.
- O-Phospho-L-serine => L-Cysteine. O-Phospho-L-serine + Hydrogen sulfide <=> L-Cysteine + Orthophosphate (R07274, EC 2.5.1.47). Catalysed by cysteine synthase: ASU28_01590.
- L-Methionine S-oxide => L-Methionine. L-Methionine + Thioredoxin disulfide + H2O <=> L-Methionine S-oxide + Thioredoxin (R02025, EC 1.8.4.14). Catalysed by L-methionine (R)-S-oxide reductase: ASU28_10080.

[Modules complete in this genome]
- Cysteine biosynthesis, serine => cysteine (M00021)
- Methionine biosynthesis, aspartate => homoserine => methionine (M00017)
